(R)-mevalonate biosynthesis in Trematosphaeria pertusa

Class: Metabolic intermediate biosynthesis. Proteins placed by automatic annotation (unreviewed entries).

Sub-pathway: (R)-mevalonate from acetyl-CoA
Step 3 of 3: hydroxymethylglutaryl-CoA reductase (NADPH) (EC 1.1.1.34). Genes: BU26DRAFT_520532 (A0A6A6IAS7)
  (R)-mevalonate + 2 NADP(+) + CoA = (3S)-3-hydroxy-3-methylglutaryl-CoA + 2 NADPH + 2 H(+) [RHEA:15989]
